L-methionine biosynthesis via de novo pathway in Methanosarcina siciliae T4/M

Class: Amino-acid biosynthesis. Proteins placed by automatic annotation (unreviewed entries).

Sub-pathway: L-homoserine from L-aspartate
Step 1 of 3: aspartate kinase (EC 2.7.2.4). Genes: MSSIT_0100 (A0A0E3P0H6)
  L-aspartate + ATP = 4-phospho-L-aspartate + ADP [RHEA:23776]

Sub-pathway: O-acetyl-L-homoserine from L-homoserine
Step 1 of 1: homoserine O-acetyltransferase (EC 2.3.1.31). Genes: metXA (MSSIT_2339, A0A0E3P5S3)
  L-homoserine + acetyl-CoA = O-acetyl-L-homoserine + CoA [RHEA:13701]

Not placed at a step:
Other members. Genes: MSSIT_0357 (A0A0E3L7N4), MSSIT_2769 (A0A0E3P6Q3)
